KBase model GCF_000014005.1: Pyruvate metabolism
Organism: Candidatus Koribacter versatilis Ellin345
8 reactions and 8 genes.
The model file names no subsystems; reactions are grouped by the subsystem or pathway that their identifiers have in BiGG, VMH, KEGG or MetaCyc, so a group may be only a fragment of its pathway.

reaction | equation | compartment | EC | gene rule | PMID
rxn00251_c0: phosphate:oxaloacetate carboxy-lyase (adding phosphate;phosphoenolpyruvate-forming) | Phosphate + Oxaloacetate + H+ <-> H2O + CO2 + Phosphoenolpyruvate | cytosol | 4.1.1.31 | ACID345_RS19095 | -
rxn00151_c0: ATP:pyruvate,phosphate phosphotransferase | ATP + Phosphate + Pyruvate <-> PPi + AMP + Phosphoenolpyruvate + 2 H+ | cytosol | 2.7.9.1 | ACID345_RS06150 | -
rxn00162_c0: oxaloacetate carboxy-lyase (pyruvate-forming) | Oxaloacetate + H+ -> CO2 + Pyruvate | cytosol | 1.1.1.38, 1.1.1.40, 4.1.1.112 | ACID345_RS00790 | -
rxn00147_c0: ATP:pyruvate,water phosphotransferase | H2O + ATP + Pyruvate -> Phosphate + AMP + Phosphoenolpyruvate + 3 H+ | cytosol | 2.7.9.2 | ACID345_RS01435 | -
rxn00145_c0: (S)-Lactate:ferricytochrome-c 2-oxidoreductase | 2 Cytochrome c3+ + L-Lactate <-> Pyruvate + 2 H+ + 2 Cytochrome c2+ | cytosol | 1.1.2.3 | ACID345_RS07635 | -
rxn01053_c0: (S)-lactaldehyde:NAD+ oxidoreductase | H2O + NAD + L-Lactaldehyde <-> NADH + 2 H+ + L-Lactate | cytosol | 1.2.1.-, 1.2.1.21, 1.2.1.22 | ACID345_RS07515 | -
rxn00227_c0: Acetyl phosphate phosphohydrolase | H2O + Acetylphosphate -> Phosphate + Acetate + H+ | cytosol | 3.6.1.7 | ACID345_RS18660 | -
rxn00330_c0: acetyl-CoA:glyoxylate C-acetyltransferase (thioester-hydrolysing, carboxymethyl-forming) | H2O + Acetyl-CoA + Glyoxalate -> CoA + H+ + L-Malate | cytosol | 2.3.3.9, 4.1.3.2 | ACID345_RS24510 | -

Genes: ACID345_RS01435, ACID345_RS19095, ACID345_RS00790, ACID345_RS07635, ACID345_RS07515, ACID345_RS06150, ACID345_RS18660, ACID345_RS24510